Organism: Qipengyuania flava 21-3, genome GCF_008932225.1 (Alphaproteobacteria); 8 of 12 orthologous groups of one pathway present.

- AtpA, FoF1-type ATP synthase, alpha subunit (COG0056; EC 7.1.2.2): D0Y83_RS13665 (WP_067672322.1, 509 aa)
  ATP + H2O + 4 H(+)(in) = ADP + phosphate + 5 H(+)(out)
- AtpD, FoF1-type ATP synthase, beta subunit (COG0055; EC 7.1.2.2): D0Y83_RS13680 (WP_067464035.1, 485 aa)
  ATP + H2O + 4 H(+)(in) = ADP + phosphate + 5 H(+)(out)
- AtpG, FoF1-type ATP synthase, gamma subunit (COG0224; EC 7.1.2.2): D0Y83_RS13670 (WP_130586937.1, 293 aa)
  ATP + H2O + 4 H(+)(in) = ADP + phosphate + 5 H(+)(out)
- AtpH, FoF1-type ATP synthase, delta subunit (COG0712; EC 7.1.2.2): D0Y83_RS13660 (WP_067464047.1, 184 aa)
  ATP + H2O + 4 H(+)(in) = ADP + phosphate + 5 H(+)(out)
- AtpC, FoF1-type ATP synthase, epsilon subunit (COG0355; EC 7.1.2.2): D0Y83_RS13685 (WP_151886180.1, 85 aa)
  ATP + H2O + 4 H(+)(in) = ADP + phosphate + 5 H(+)(out)
- AtpB, FoF1-type ATP synthase, membrane subunit a (COG0356; EC 7.1.2.2): D0Y83_RS12235 (WP_264154822.1, 262 aa)
  ATP + H2O + 4 H(+)(in) = ADP + phosphate + 5 H(+)(out)
- AtpF, FoF1-type ATP synthase, membrane subunit b or b' (COG0711; EC 7.1.2.2): D0Y83_RS12220 (WP_094062919.1, 190 aa), D0Y83_RS12225 (WP_067464462.1, 164 aa)
  ATP + H2O + 4 H(+)(in) = ADP + phosphate + 5 H(+)(out)
- AtpZ, FoF1-type ATP synthase AtpZ/Atp1/AtpQ subunit, putative Ca2+/Mg2+ transporter (COG5336; EC 7.1.2.2): D0Y83_RS12240 (WP_067464465.1, 106 aa)
  ATP + H2O + 4 H(+)(in) = ADP + phosphate + 5 H(+)(out)
Not found in this genome: AtpE (COG0636), AtpI (COG3312), Atp1 (COG5756), AtpR (COG5757)

Pathway or system: FoF1-type ATP synthase.
